Triacylglycerol biosynthesis in Saprolegnia diclina VS20

Class: Glycerolipid metabolism. Proteins placed by automatic annotation (unreviewed entries).

Member: diacylglycerol O-acyltransferase (EC 2.3.1.20); long-chain-alcohol O-fatty-acyltransferase (EC 2.3.1.75). Genes: SDRG_13414 (T0PTT3), SDRG_04223 (T0QV43), SDRG_07746 (T0RQZ2)
  an acyl-CoA + a 1,2-diacyl-sn-glycerol = a triacyl-sn-glycerol + CoA [RHEA:10868]
  a long chain fatty alcohol + a fatty acyl-CoA = a long-chain alcohol wax ester + CoA [RHEA:38443]
